Organism: Tauraco erythrolophus. Proteins placed by automatic annotation (unreviewed entries).

Sub-pathway: N-acetylputrescine from putrescine
Step 1 of 1: diamine N-acetyltransferase (EC 2.3.1.57). Genes: N340_02903 (A0A093C3M0)
  an alkane-alpha,omega-diamine + acetyl-CoA = an N-acetylalkane-alpha,omega-diamine + CoA + H(+) [RHEA:11116]
  spermine + acetyl-CoA = N(1)-acetylspermine + CoA + H(+) [RHEA:33099]
  spermidine + acetyl-CoA = N(1)-acetylspermidine + CoA + H(+) [RHEA:28150]

Pathway: putrescine degradation (amine and polyamine degradation) in Tauraco erythrolophus.
